Organism: Clostridium ragsdalei P11. Proteins placed by automatic annotation (unreviewed entries).

Member: tRNA-guanosine(34) preQ1 transglycosylase (EC 2.4.2.29). Genes: tgt (CLRAG_24480, A0A1A6AQT7)
  7-aminomethyl-7-carbaguanine + guanosine(34) in tRNA = 7-aminomethyl-7-carbaguanosine(34) in tRNA + guanine [RHEA:24104]
Member: S-adenosylmethionine:tRNA ribosyltransferase-isomerase (EC 2.4.99.17). Genes: queA (CLRAG_24470, A0A1A6AQR8)
  7-aminomethyl-7-carbaguanosine(34) in tRNA + S-adenosyl-L-methionine = epoxyqueuosine(34) in tRNA + adenine + L-methionine + 2 H(+) [RHEA:32155]

Pathway: tRNA-queuosine biosynthesis (trna modification) in Clostridium ragsdalei P11.
